One subsystem of Path2Models BMID000000142356, a genome-scale metabolic model of Streptomyces hygroscopicus subsp. jinggangensis (strain 5008): 31 reactions and 79 genes.
The model assigns no subsystems; reactions are grouped by the KEGG pathway of their KEGG reaction, so a group may be only a fragment of its pathway. Arrows are two-way because the pipeline did not curate directions.

reaction | equation | compartment | EC | gene rule | PMID
D-fructose-1,6-bisphosphate D-glyceraldehyde-3-phosphate-lyase (glycerone-phosphate-forming) | D-fructofuranose 1,6-bisphosphate(4-) <-> D-glyceraldehyde 3-phosphate + glycerone phosphate | intracellular | 4.1.2.13 | SHJG_2507 or SHJG_5386 | -
ATP:glycerone phosphotransferase | H(+) + ADP + glycerone phosphate <-> ATP + glycerone | intracellular | 2.7.1.29 | SHJG_2269 or SHJG_2270 | -
ATP:D-fructose-6-phosphate 1-phosphotransferase | H(+) + D-fructofuranose 1,6-bisphosphate(4-) + ADP <-> ATP + beta-D-fructofuranose 6-phosphate(2-) | intracellular | 2.7.1.11 | SHJG_2653 or SHJG_3602 or SHJG_6502 or SHJG_6144 | -
D-Fructose-1,6-bisphosphate 1-phosphohydrolase | H2O + D-fructofuranose 1,6-bisphosphate(4-) <-> beta-D-fructofuranose 6-phosphate(2-) + phosphate | intracellular | 3.1.3.11 | SHJG_6144 or SHJG_2653 or SHJG_3602 or SHJG_6502 | -
3-Phosphoserine:2-oxoglutarate aminotransferase | 2-oxoglutarate + O-phospho-L-serine <-> 3-phospho-hydroxypyruvate + L-glutamate | intracellular | 2.6.1.52 | SHJG_4773 | -
3-Phospho-D-glycerate:NAD+ 2-oxidoreductase | H(+) + NADH(2-) + 3-phospho-hydroxypyruvate <-> 3-phospho-D-glycerate + NAD(+) | intracellular | 1.1.1.95 | SHJG_6612 | -
2-Phospho-D-glycerate 2,3-phosphomutase | 3-phospho-D-glycerate <-> 2-phospho-D-glycerate | intracellular | 5.4.2.1, 5.4.2.4 | SHJG_3789 or SHJG_4071 or SHJG_4311 or SHJG_4871 or SHJG_7279 or SHJG_7470 or SHJG_7571 | -
2-phospho-D-glycerate hydro-lyase (phosphoenolpyruvate-forming) | H2O + phosphoenolpyruvate <-> 2-phospho-D-glycerate | intracellular | 4.2.1.11 | SHJG_4565 | -
(S)-malate:NAD+ oxidoreductase | H(+) + NADH(2-) + oxaloacetate <-> NAD(+) + (S)-malate | intracellular | 1.1.1.299, 1.1.1.37, 1.1.1.38 | SHJG_5950 | -
Formaldehyde:NAD+ oxidoreductase | H2O + formaldehyde + NAD(+) <-> 2 H(+) + NADH(2-) + formate | intracellular | 1.2.1.22, 1.2.1.24, 1.2.1.3, 1.2.1.32, 1.2.1.46, 1.5.1.12 | SHJG_2746 or SHJG_5071 | -
Formate:NAD+ oxidoreductase | formate + NAD(+) <-> NADH(2-) + CO(2) | intracellular | 1.2.1.2 | SHJG_0355 or SHJG_2010 or SHJG_2014 or SHJG_2015 or SHJG_3127 or SHJG_7516 | -
phosphate:oxaloacetate carboxy-lyase (adding phosphate;phosphoenolpyruvate-forming) | H(+) + oxaloacetate + phosphate <-> CO(2) + H2O + phosphoenolpyruvate | intracellular | 4.1.1.31 | SHJG_4599 or SHJG_6080 | -
pyruvate:ferredoxin 2-oxidoreductase (CoA-acetylating) | H(+) + CO(2) + reduced ferredoxin + acetyl-CoA(4-) <-> CoA + oxidized ferredoxin + pyruvate | intracellular | 1.2.7.-, 1.2.7.1 | SHJG_0372 or SHJG_0780 or SHJG_1484 or SHJG_2457 or SHJG_2458 or SHJG_2459 or SHJG_2462 or SHJG_3659 or SHJG_3662 or SHJG_3864 or SHJG_5243 or SHJG_5244 or SHJG_5245 or SHJG_5255 or SHJG_5256 or SHJG_5257 or SHJG_6033 or SHJG_7914 or SHJG_8764 or SHJG_8765 or SHJG_8766 | -
ATP:pyruvate,water phosphotransferase | H2O + pyruvate + ATP <-> 2 H(+) + AMP + phosphoenolpyruvate + phosphate | intracellular | 2.7.9.2 | SHJG_3488 or SHJG_6499 | -
formate:NADP+ oxidoreductase | formate + NADP(+) <-> CO(2) + NADPH | intracellular | 1.2.1.2, 1.2.1.43 | SHJG_0355 or SHJG_2010 or SHJG_2014 or SHJG_2015 or SHJG_3127 or SHJG_7516 | -
methanol:NAD+ oxidoreductase | H(+) + NADH(2-) + formaldehyde <-> methanol + NAD(+) | intracellular | 1.1.1.244 | SHJG_0439 or SHJG_2434 or SHJG_6316 or SHJG_7264 or SHJG_7984 or SHJG_8248 or SHJG_8260 | -
Methanol:oxygen oxidereductase | hydrogen peroxide + formaldehyde <-> methanol + dioxygen | intracellular | 1.1.3.13 | SHJG_0439 or SHJG_2434 or SHJG_6316 or SHJG_7264 or SHJG_7984 or SHJG_8248 or SHJG_8260 | -
methanol:ferricytochrome-c oxidoreductase | 2 H(+) + 2 ferrocytochrome c + formaldehyde <-> methanol + 2 ferricytochrome c | intracellular | 1.1.2.7 | SHJG_0439 or SHJG_2434 or SHJG_6316 or SHJG_7264 or SHJG_7984 or SHJG_8248 or SHJG_8260 | -
L-glutamate:coenzyme F420-0 ligase (GDP-forming) | H(+) + F420-0(2-) + GTP + L-glutamate <-> H(+) + coenzyme F420-1(3-) + GDP(2-) + phosphate | intracellular | 6.3.2.31 | SHJG_4504 or SHJG_6164 | -
L-glutamate:coenzyme F420-1 ligase (GDP-forming) | H(+) + coenzyme F420-1(3-) + GTP + L-glutamate <-> H(+) + GDP(2-) + coenzyme gamma-F420-2(4-) + phosphate | intracellular | 6.3.2.34 | SHJG_4504 or SHJG_6164 | -
O-phospho-L-serine phosphohydrolase | H2O + O-phospho-L-serine <-> L-serine + phosphate | intracellular | 3.1.3.2, 3.1.3.26, 3.1.3.3, 3.1.3.8 | SHJG_3258 | -
5,10-Methylenetetrahydrofolate:glycine hydroxymethyltransferase | (6R)-5,10-methylenetetrahydrofolate + H2O + glycine <-> L-serine + (6S)-5,6,7,8-tetrahydrofolate | intracellular | 2.1.2.1 | SHJG_1843 or SHJG_5966 or SHJG_6445 or SHJG_6559 or SHJG_6561 | -
5,10-methylenetetrahydromethanopterin:glycine hydroxymethyltransferase | H2O + glycine + 5,10-methylenetetrahydromethanopterin(3-) <-> L-serine + 5,6,7,8-tetrahydromethanopterin(3-) | intracellular | 2.1.2.-, 2.1.2.1 | SHJG_1843 or SHJG_5966 or SHJG_6445 or SHJG_6559 | -
carbon monoxide dehydrogenase/acetyl-CoA synthase (CODH/ACS) | H(+) + acetyl-CoA(4-) + 5,6,7,8-tetrahydromethanopterin(3-) <-> CoA + 5-methyl-5,6,7,8-tetrahydromethanopterin + carbon monoxide(1+) | intracellular | 1.2.7.4, 1.2.99.2, 2.1.1.245, 2.3.1.-, 2.3.1.169 | SHJG_7238 or SHJG_8356 or SHJG_8357 | -
L-Serine:glyoxylate aminotransferase | L-serine + glyoxylate <-> glycine + 3-hydroxypyruvate | intracellular | 2.6.1.45 | SHJG_1843 or SHJG_5966 or SHJG_6445 or SHJG_6559 | -
acetyl-CoA:phosphate acetyltransferase | CoA + acetyl phosphate(2-) <-> acetyl-CoA(4-) + phosphate | intracellular | 2.3.1.8 | SHJG_6501 | -
Acetate:CoA ligase (AMP-forming) | diphosphate(3-) + AMP + acetyl-CoA(4-) <-> CoA + acetate + ATP | intracellular | 6.2.1.1 | SHJG_2438 or SHJG_5448 or SHJG_7257 or SHJG_8767 | -
ATP:acetate phosphotransferase | acetyl phosphate(2-) + ADP <-> acetate + ATP | intracellular | 2.7.2.1, 2.7.2.15 | SHJG_6500 | -
(R)-2-phospho-3-sulfolactate phosphohydrolase | (2R)-2-O-phosphonato-3-sulfonatolactate(4-) + H2O <-> (R)-3-sulfolactate + phosphate | intracellular | 3.1.3.71 | SHJG_8207 | -
(2S)-lactyl-2-diphospho-5'-guanosine:7,8-didemethyl-8-hydroxy-5-deazariboflavin lactylphosphotransferase | H(+) + GMP(3-) + F420-0(2-) <-> 7,8-didemethyl-8-hydroxy-5-deazariboflavin + L-lactyl-2-diphospho-5'-guanosine | intracellular | 2.7.8.28 | SHJG_4503 | -
GTP:2-phospho-L-lactate guanylyltransferase | H(+) + (2S)-2-phospholactate + GTP <-> diphosphate(3-) + L-lactyl-2-diphospho-5'-guanosine | intracellular | 2.7.7.68 | SHJG_6669 | -

Subsystem: Methane metabolism